hydroxycinnamic acid tyramine amides biosynthesis

Organism: Zea mays Ki11
Source: MaizeGDB_E2P2_Ki11 E2P2 pathway table (computationally predicted pathway/genome database)

Identifier: PWY-5474
Synonyms: hydroxycinnamic acid amides biosynthesis
Pathway class: Nitrogen-Containing Secondary Compound Biosynthesis
Expected taxonomic range: Embryophyta
Expected taxonomic range: Embryophyta
References: PMID 10879473, 9933628, 12228382, 10467029, 9288939

Summary (from the reference record of this pathway):
Like hydroxycinnamic acid serotonin amides (hydroxycinnamic acid serotonin amides biosynthesis), hydroxycinnamic acid tyramine amides belong to the larger group of N-hydroxycinnamic acid amides (HCAAs). HCAAs are synthesized by the condensation of hydroxycinnamoyl-CoA thioesters and aromatic amines. The hydroxycinnamoyl-CoA thioesters include cinnamoyl-CoA, p-coumaroyl-CoA, caffeoyl-CoA, feruloyl-CoA and sinapoyl-CoA. The aromatic amines include tyramine, octopamine, tryptamine, serotonin, dopamine and noradrenaline. The biosynthesis of HCAAs of tyramine is catalyzed by tyramine N-hydroxycinnamoyltransferase (THT). Hydroxycinnamic acid tyramine amides are wide-spread in higher plants. They are frequently found insoluble constituents of the cell wall. Incorporation of hydroxycinnamic acid tyramine amides into cell wall is believed to enhance the efficiency of cell all to act as a barrier against pathogens by increasing the rigidity and decreasing the digestibility of the cell wall. In agreement with their proposed roles, the potato THT activity was shown increase upon pathogen (P. infestans) infection, and also increase in wounded tuber[PMID 9933628].

Steps:
1. L-tyrosine + H+ => tyramine + CO2 (EC 4.1.1.28, 4.1.1.25; TYROSINE-DECARBOXYLASE-RXN)
   enzyme: aromatic-L-amino-acid decarboxylase, encoded by Zm00030ab006830, Zm00030ab006870, Zm00030ab048720, Zm00030ab293400
2. feruloyl-CoA + tyramine => H+ + N-feruloyltyramine + coenzyme A (EC 2.3.1.110; TYRAMINE-N-FERULOYLTRANSFERASE-RXN)
   no enzyme is linked to this step in the database
3. tyramine + (E)-cinnamoyl-CoA => H+ + cinnamoyltyramine + coenzyme A (EC 2.3.1.110; RXN-8713)
   no enzyme is linked to this step in the database
   follows step 1
4. tyramine + sinapoyl-CoA => H+ + sinapoyltyramine + coenzyme A (EC 2.3.1.110; RXN-8714)
   no enzyme is linked to this step in the database
   follows step 1
5. (E)-4-coumaroyl-CoA + tyramine => H+ + p-coumaroyltyramine + coenzyme A (EC 2.3.1.110; RXN-8715)
   no enzyme is linked to this step in the database
   follows step 1

Genes (4): Zm00030ab006830, Zm00030ab006870, Zm00030ab048720, Zm00030ab293400
